GMP biosynthesis in Thiomicrorhabdus sediminis

Class: Purine metabolism. Proteins placed by automatic annotation (unreviewed entries).

Sub-pathway: GMP from XMP (L-Gln route)
Step 1 of 1: GMP synthase (glutamine-hydrolyzing) (EC 6.3.5.2). Genes: guaA (FE785_03165, A0A4P9K485)
  XMP + L-glutamine + ATP + H2O = GMP + L-glutamate + AMP + diphosphate + 2 H(+) [RHEA:11680]
